L-valine biosynthesis in Fonsecaea erecta

Class: Amino-acid biosynthesis. Proteins placed by automatic annotation (unreviewed entries).

Sub-pathway: L-valine from pyruvate
Step 1 of 4: acetolactate synthase (EC 2.2.1.6). Genes: AYL99_06668 (A0A178ZHW0)
  2 pyruvate + H(+) = (2S)-2-acetolactate + CO2 [RHEA:25249]
Step 2 of 4: ketol-acid reductoisomerase (NADP(+)) (EC 1.1.1.86); ketol-acid reductoisomerase [NAD(P)(+)] (EC 1.1.1.383). Genes: AYL99_01311 (A0A178ZZY2)
  (2R)-2,3-dihydroxy-3-methylbutanoate + NADP(+) = (2S)-2-acetolactate + NADPH + H(+) [RHEA:22068]
  (2R,3R)-2,3-dihydroxy-3-methylpentanoate + NADP(+) = (S)-2-ethyl-2-hydroxy-3-oxobutanoate + NADPH + H(+) [RHEA:13493]
Step 3 of 4: dihydroxy-acid dehydratase (EC 4.2.1.9). Genes: AYL99_05419 (A0A178ZKV3)
  (2R)-2,3-dihydroxy-3-methylbutanoate = 3-methyl-2-oxobutanoate + H2O [RHEA:24809]
  (2R,3R)-2,3-dihydroxy-3-methylpentanoate = (S)-3-methyl-2-oxopentanoate + H2O [RHEA:27694]
Step 3 of 4: dihydroxy-acid dehydratase (EC 4.2.1.9). Genes: AYL99_06210 (A0A178ZI91), AYL99_04069 (A0A178ZR68)
  (2R,3R)-2,3-dihydroxy-3-methylpentanoate = (S)-3-methyl-2-oxopentanoate + H2O [RHEA:27694]
  (2R)-2,3-dihydroxy-3-methylbutanoate = 3-methyl-2-oxobutanoate + H2O [RHEA:24809]

Not placed at a step:
Other members. Genes: AYL99_08735 (A0A178ZBQ8)
